L-serine biosynthesis in Cerasibacillus terrae

Class: Amino-acid biosynthesis. Proteins placed by automatic annotation (unreviewed entries).

Sub-pathway: L-serine from 3-phospho-D-glycerate
Step 1 of 3: phosphoglycerate dehydrogenase (EC 1.1.1.95); 2-oxoglutarate reductase (EC 1.1.1.399). Genes: FHP05_08610 (A0A5C8NT19)
  (2R)-3-phosphoglycerate + NAD(+) = 3-phosphooxypyruvate + NADH + H(+) [RHEA:12641]
  (R)-2-hydroxyglutarate + NAD(+) = 2-oxoglutarate + NADH + H(+) [RHEA:49612]
